Organism: Bipolaris maydis ATCC 48331. Proteins placed by automatic annotation (unreviewed entries).

Member: diacylglycerol O-acyltransferase (EC 2.3.1.20). Genes: COCC4DRAFT_50058 (N4WZB4)
  an acyl-CoA + a 1,2-diacyl-sn-glycerol = a triacyl-sn-glycerol + CoA [RHEA:10868]

Pathway: triacylglycerol biosynthesis (glycerolipid metabolism) in Bipolaris maydis ATCC 48331.
